Pathway: D-Amino acid metabolism - Bathymodiolus thermophilus thioautotrophic gill symbiont
KEGG pathway bthg00470
Organism: Bathymodiolus thermophilus thioautotrophic gill symbiont (Prokaryotes > Bacteria > other Gammaproteobacteria > unclassified Gammaproteobacteria)
Genes are placed on KEGG's reference pathway by orthology. The organism may not use every step.
Class: Metabolism > Metabolism of other amino acids

Reactions
- D-Ornithine <=> 5-Amino-2-oxopentanoic acid. D-Ornithine + 2-Oxo acid <=> 5-Amino-2-oxopentanoic acid + D-Amino acid (R02459, EC 2.6.1.21). Catalysed by D-alanine transaminase: MS2017_0847.
- D-Arginine <=> 5-Guanidino-2-oxopentanoate. D-Arginine + 2-Oxo acid <=> 5-Guanidino-2-oxopentanoate + D-Amino acid (R02924, EC 2.6.1.21). Catalysed by D-alanine transaminase: MS2017_0847.
- L-Alanine <=> D-Alanine (R00401, EC 5.1.1.1). Catalysed by alanine racemase: MS2017_0715.
- D-Alanine <=> Pyruvate. D-Alanine + 2-Oxoglutarate <=> Pyruvate + D-Glutamate (R01148, EC 2.6.1.21). Catalysed by D-alanine transaminase: MS2017_0847.
- D-Alanine => D-Alanyl-D-alanine. ATP + 2 D-Alanine <=> ADP + Orthophosphate + D-Alanyl-D-alanine (R01150, EC 6.3.2.4). Catalysed by D-alanine-D-alanine ligase: MS2017_0577.
- D-Alanine <=> Pyruvate. D-Amino acid + Pyruvate <=> 2-Oxo acid + D-Alanine (R01344, EC 2.6.1.21). Catalysed by D-alanine transaminase: MS2017_0847.
- D-Glutamate => UDP-N-acetylmuramoyl-L-alanyl-D-glutamate. ATP + UDP-N-acetylmuramoyl-L-alanine + D-Glutamate <=> ADP + Orthophosphate + UDP-N-acetylmuramoyl-L-alanyl-D-glutamate (R02783, EC 6.3.2.9). Catalysed by UDP-N-acetylmuramoylalanine--D-glutamate ligase: MS2017_0556.
- D-Phenylalanine <=> Phenylpyruvate. D-Phenylalanine + 2-Oxoglutarate <=> Phenylpyruvate + D-Glutamate (R01582, EC 2.6.1.21). Catalysed by D-alanine transaminase: MS2017_0847.
- LL-2,6-Diaminoheptanedioate <=> meso-2,6-Diaminoheptanedioate (R02735, EC 5.1.1.7). Catalysed by diaminopimelate epimerase: MS2017_1018.
- meso-2,6-Diaminoheptanedioate => L-Lysine. meso-2,6-Diaminoheptanedioate <=> L-Lysine + CO2 (R00451, EC 4.1.1.20). Catalysed by diaminopimelate decarboxylase: MS2017_1990.
- D-Lysine => 6-Amino-2-oxohexanoate. D-Lysine + 2-Oxo acid <=> 6-Amino-2-oxohexanoate + D-Amino acid (R02851, EC 2.6.1.21). Catalysed by D-alanine transaminase: MS2017_0847.
